Nitrate reduction (denitrification) in Polytolypa hystricis UAMH7299

Class: Nitrogen metabolism. Proteins placed by automatic annotation (unreviewed entries).

Sub-pathway: dinitrogen from nitrate
Step 2 of 4: nitrite reductase (NO-forming) (EC 1.7.2.1). Genes: AJ80_06654 (A0A2B7XTR7)
  nitric oxide + Fe(III)-[cytochrome c] + H2O = Fe(II)-[cytochrome c] + nitrite + 2 H(+) [RHEA:15233]
